Organism: Flavobacterium flevense. Proteins placed by automatic annotation (unreviewed entries).

Member: aldose 1-epimerase (EC 5.1.3.3). Genes: galM_1 (FFL01_04990, A0A4Y4AV89), FFL01_23040 (A0A4Y4AWY9), galM_2 (FFL01_07630, A0A4Y4AXA7), galM_3 (FFL01_20260, A0A4Y4B026)
  alpha-D-glucose = beta-D-glucose [RHEA:10264]

Pathway: hexose metabolism (carbohydrate metabolism) in Flavobacterium flevense.
